Pathway: Phosphonate and phosphinate metabolism - Methyloceanibacter caenitepidi
KEGG pathway mcg00440
Organism: Methyloceanibacter caenitepidi (Prokaryotes > Bacteria > Alphaproteobacteria > Methyloceanibacter)
Derived from the reference map by orthology, which does not show that the pathway is active here.
Only part of this genome's gene assignments is listed here.
Class: Metabolism > Metabolism of other amino acids

Natural products containing carbon-phosphorous bonds, so-called C-P compounds, are derivatives of phosphonate and phosphinate with substitution of alkyl group for hydrogen of phosphorus-hydrogen bonds. C-P compounds have been found in many organisms, but only protists and bacteria, mostly Actinobacteria, have biosynthetic capacity. A common reaction in the biosynthetic pathway is C-P bond forming reaction from phosphoenolpyruvate (PEP) to phosphonopyruvate (PnPy) catalyzed by PEP phosphomutase. 2-Aminoethylphosphonate (AEP) is the most abundant C-P compound in the natural world. AEP derivatives include phosphonoprotein, phosphonoglycan, and phosphonolipid. Other known C-P compounds are bioactive substances used in medicine (antibiotics) and agriculture (herbicide) such as fosfomycin, FR-33289, rhizocticin, and bialaphos.

Reactions
alpha-D-Ribose 1,2-cyclic phosphate 5-phosphate => D-Ribose 1,5-bisphosphate. alpha-D-Ribose 1,2-cyclic phosphate 5-phosphate + H2O <=> D-Ribose 1,5-bisphosphate (R10205, EC 3.1.4.55). Catalysed by phosphoribosyl 1,2-cyclic phosphate phosphodiesterase: GL4_2178.
